Organism: Beta vulgaris
Source: MapMan bin assignment (PLAZA 5.0)

Genes assigned to this bin (1):
- EL10Ac9g21036

MapMan bin: Cellular respiration > oxidative phosphorylation > ATP synthase complex > assembly > chaperone (ATP10)
Identifier: 2.4.6.3.1
Parent bin: Cellular respiration > oxidative phosphorylation > ATP synthase complex > assembly
